Pathway: Streptomycin biosynthesis - Virgibacillus dokdonensis
KEGG pathway vpn00521
Organism: Virgibacillus dokdonensis (Prokaryotes > Bacteria > Bacilli > Virgibacillus)
The steps and any description are KEGG's general ones. This genome's genes are matched to them by orthology.
Class: Metabolism > Biosynthesis of other secondary metabolites

Streptomycin is an aminocyclitol-aminoglycoside antibiotic produced by Streptomyces griseus. Streptomycin consists of aminocyclitol (streptidine), 6-deoxyhexose (streptose), and N-methyl-L-glucosamine moieties, which are formed by independent biosynthetic pathways. All of the moieties are derived from D-glucose. The streptidine moiety is synthesized via myo-inositol, which is then oxidized at C-1 and transaminated to give scyllo-inosamine. After phosphorylation, the compound is transamidinated by arginine. The same procedure is repeated at the C-3 position. The streptose moiety is made from D-glucose via a dTDP-glucose pathway. The exact biosynthetic route for the N-methyl-L-glucosamine moiety is unknown, though the biosynthetic gene cluster have been proposed.

Reactions:
* D-Glucose 1-phosphate <=> D-Glucose 6-phosphate (R08639, EC 5.4.2.2). Catalysed by phosphoglucomutase: pgcA (A21D_01864).
* 1D-myo-Inositol 3-phosphate => myo-Inositol. 1D-myo-Inositol 3-phosphate + H2O <=> myo-Inositol + Orthophosphate (R01187, EC 3.1.3.25). Catalysed by myo-inositol-1(or 4)-monophosphatase: suhB_1 (A21D_01182), suhB_2 (A21D_03782).
* myo-Inositol => 2,4,6/3,5-Pentahydroxycyclohexanone. myo-Inositol + NAD+ <=> 2,4,6/3,5-Pentahydroxycyclohexanone + NADH + H+ (R01183, EC 1.1.1.18). Catalysed by myo-inositol 2-dehydrogenase / D-chiro-inositol 1-dehydrogenase: idhA_1 (A21D_00412), idhA_2 (A21D_00414).
* D-Glucose => D-Glucose 6-phosphate. ATP + D-Glucose <=> ADP + D-Glucose 6-phosphate (R00299, EC 2.7.1.2). Catalysed by glucokinase: glcK_1 (A21D_00280), glcK_2 (A21D_03236).
